Oxidative Phosphorylation in Deinococcus proteolyticus MRP
Subsystem of EMBL GEMs Deinococcus proteolyticus MRP, a genome-scale metabolic model of Deinococcus proteolyticus MRP. It holds 6 reactions and 10 genes.
The model file names no subsystems; reactions are grouped by the subsystem or pathway that their identifiers have in BiGG, VMH, KEGG or MetaCyc, so a group may be only a fragment of its pathway.

1. L-Lactate dehydrogenase (ubiquinone), EC 1.1.2.3
   L-Lactate + Ubiquinone-8 => Pyruvate + Ubiquinol-8  (cytosol)
   Genes: WP_013623105.1 and WP_013623106.1 and WP_013623107.1

2. L-Lactate dehydrogenase (menaquinone), EC 1.1.2.3
   L-Lactate + Menaquinone 8 => Menaquinol 8 + Pyruvate  (cytosol)
   Genes: WP_013623105.1 and WP_013623106.1 and WP_013623107.1

3. NADH dehydrogenase (menaquinone-8 & 0 protons)
   H+ + Menaquinone 8 + Nicotinamide adenine dinucleotide - reduced => Menaquinol 8 + Nicotinamide adenine dinucleotide  (cytosol)
   Genes: WP_013622915.1

4. NADPH Quinone Reductase (Menaquinone-8)
   H+ + Menaquinone 8 + Nicotinamide adenine dinucleotide phosphate - reduced => Menaquinol 8 + Nicotinamide adenine dinucleotide phosphate  (cytosol)
   Genes: WP_013622915.1

5. QRr
   H+ + Nicotinamide adenine dinucleotide phosphate - reduced + Ubiquinone => Nicotinamide adenine dinucleotide phosphate + Ubiquinol  (cytosol)
   Genes: WP_013623010.1

6. Thioredoxin reductase (NADPH), EC 1.8.1.9
   H+ + Nicotinamide adenine dinucleotide phosphate - reduced + Oxidized thioredoxin => Nicotinamide adenine dinucleotide phosphate + Reduced thioredoxin  (cytosol)
   Genes: WP_013614602.1 or WP_013614657.1 or WP_013615473.1 or WP_013615864.1 or WP_049775067.1

Genes: WP_013623105.1, WP_013623106.1, WP_013623107.1, WP_013622915.1, WP_013623010.1, WP_013614602.1, WP_013614657.1, WP_013615473.1, WP_013615864.1, WP_049775067.1